One subsystem of Gut microbiome atlas model msp_1340, a genome-scale metabolic model of unclassified Butyricimonas (metagenomic species pangenome msp_1340): 17 reactions.
The model file names no subsystems; reactions are grouped by the subsystem or pathway that their identifiers have in BiGG, VMH, KEGG or MetaCyc, so a group may be only a fragment of its pathway.

1. L-Tyrosine:tRNA(Tyr) ligase (AMP-forming), EC 6.1.1.1
   ATP + H+ + L-Tyrosine + tRNA(Tyr) => PPi + AMP + L-Tyrosyl-tRNA(Tyr)  (cytosol)

2. L-Alanine:tRNA(Ala) ligase (AMP-forming), EC 6.1.1.7
   ATP + L-Alanine + H+ + tRNA(Ala) => PPi + AMP + L-Alanyl-tRNA  (cytosol)

3. L-Arginine:tRNA(Arg) ligase (AMP-forming), EC 6.1.1.19
   ATP + L-Arginine + H+ + tRNA(Arg) => PPi + AMP + L-Arginyl-tRNA  (cytosol)

4. L-Asparagine:tRNA(Asn) ligase (AMP-forming), EC 6.1.1.22
   ATP + H+ + L-Asparagine + tRNA(Asn) => PPi + AMP + Asn-tRNA(Asn)  (cytosol)

5. L-Cysteine:tRNA(Cys) ligase (AMP-forming), EC 6.1.1.16
   ATP + H+ + L-Cysteine + tRNA(Cys) => PPi + AMP + L-Cysteinyl-tRNA(Cys)  (cytosol)

6. L-Glutamine:tRNA(Gln) ligase (AMP-forming), EC 6.1.1.18
   ATP + L-Glutamine + H+ + tRNA(Gln) => PPi + AMP + Gln-tRNA(Gln)  (cytosol)

7. Glycine:tRNA(Gly) ligase (AMP-forming), EC 6.1.1.14
   ATP + Glycine + H+ + tRNA(Gly) => PPi + AMP + Glycyl-tRNA(Gly)  (cytosol)

8. L-Isoleucine:tRNA(Ile) ligase (AMP-forming), EC 6.1.1.5
   ATP + H+ + L-Isoleucine + tRNA(Ile) => PPi + AMP + L-Isoleucyl-tRNA(Ile)  (cytosol)

9. L-Leucine:tRNA(Leu) ligase (AMP-forming), EC 6.1.1.4
   ATP + H+ + L-Leucine + tRNA(Leu) => PPi + AMP + L-Leucyl-tRNA  (cytosol)

10. L-Methionine:tRNAMet ligase (AMP-forming), EC 6.1.1.10
   ATP + L-Methionine + H+ + tRNA(Met) => PPi + AMP + L-Methionyl-tRNA  (cytosol)

11. L-Phenylalanine:tRNA(Ala) ligase (AMP-forming), EC 6.1.1.20
   ATP + L-Phenylalanine + H+ + tRNA(Phe) => PPi + AMP + L-Phenylalanyl-tRNA(Phe)  (cytosol)

12. L-Proline:tRNA(Pro) ligase (AMP-forming), EC 6.1.1.15
   ATP + H+ + L-Proline + tRNA(Pro) => PPi + AMP + L-Prolyl-tRNA(Pro)  (cytosol)

13. L-Serine:tRNA(Ser) ligase (AMP-forming), EC 6.1.1.11
   ATP + L-Serine + tRNA(Ser) => PPi + AMP + L-Seryl-tRNA(Ser)  (cytosol)

14. L-Threonine:tRNA(Thr) ligase (AMP-forming), EC 6.1.1.3
   ATP + L-Threonine + tRNA(Thr) => PPi + AMP + L-Threonyl-tRNA(Thr)  (cytosol)

15. L-Tryptophan -tRNA(Trp) ligase (AMP-forming), EC 6.1.1.2
   ATP + L-Tryptophan + H+ + tRNA(Trp) => PPi + AMP + L-Tryptophanyl-tRNA(Trp)  (cytosol)

16. L-Valine:tRNAVal ligase (AMP-forming), EC 6.1.1.9
   ATP + H+ + L-Valine + tRNA(Val) => PPi + AMP + L-Valyl-tRNA(Val)  (cytosol)

17. L-Aspartate:tRNA(Asp) ligase (AMP-forming), EC 6.1.1.12, 6.1.1.23
   ATP + L-Aspartate + H+ + tRNA(Asp) => PPi + AMP + L-Aspartyl-tRNA(Asp)  (cytosol)

Subsystem: Aminoacyl-tRNA biosynthesis